L-tyrosine biosynthesis in Streptomyces zhaozhouensis

Class: Amino-acid biosynthesis. Proteins placed by automatic annotation (unreviewed entries).

Sub-pathway: (4-hydroxyphenyl)pyruvate from prephenate (NAD(+) route)
Step 1 of 1: prephenate dehydrogenase (EC 1.3.1.12). Genes: SAMN06297387_103416 (A0A286DT36)
  prephenate + NAD(+) = 3-(4-hydroxyphenyl)pyruvate + CO2 + NADH [RHEA:13869]
